Pathway: RNA degradation - Paeniglutamicibacter sp. Y32M11
KEGG pathway paey03018
Organism: Paeniglutamicibacter sp. Y32M11 (Prokaryotes > Bacteria > Actinomycetota > Paeniglutamicibacter)
Projected from a reference pathway through KEGG orthologs, so not all of it need apply to this organism.
Class: Genetic Information Processing > Folding, sorting and degradation

Genes:
KUF55_07915: Rne/Rng family ribonuclease [K08300; EC 3.1.26.12]
eno (KUF55_03730): phosphopyruvate hydratase [K01689; EC 4.2.1.11]
KUF55_05265: polyribonucleotide nucleotidyltransferase [K00962; EC 2.7.7.8]
KUF55_12625: DEAD/DEAH box helicase [K05592; EC 5.6.2.7]
KUF55_02025: RecQ family ATP-dependent DNA helicase [K03654; EC 5.6.2.4]
rho (KUF55_11325): transcription termination factor Rho [K03628]
KUF55_05460: ribonuclease J [K12574; EC 3.1.-.-]
dnaK (KUF55_13535): molecular chaperone DnaK [K04043]
groL (KUF55_02470): chaperonin GroEL [K04077; EC 5.6.1.7]
groL (KUF55_12090): chaperonin GroEL [K04077; EC 5.6.1.7]
KUF55_12505: RNA degradosome polyphosphate kinase [K00937; EC 2.7.4.1]
ppk2 (KUF55_05770): polyphosphate kinase 2 [K22468; EC 2.7.4.34]
KUF55_18535: CCA tRNA nucleotidyltransferase [K00974; EC 2.7.7.72, 3.1.3.-, 3.1.4.-]
